Organism: Panicum hallii
Source: MapMan bin assignment (PLAZA 5.0)

Genes assigned to this bin (1):
- Pahal.2G346200

MapMan bin: DNA damage response > base excision repair (BER) > apurinic/apyrimidinic (AP) endonuclease activities > AP-endonuclease (APE2)
Identifier: 14.5.10.2
Parent bin: DNA damage response > base excision repair (BER) > apurinic/apyrimidinic (AP) endonuclease activities
